One subsystem of Gut microbiome atlas model msp_2211, a genome-scale metabolic model of unclassified Ruminococcus (metagenomic species pangenome msp_2211): 12 reactions.
The model file names no subsystems; reactions are grouped by the subsystem or pathway that their identifiers have in BiGG, VMH, KEGG or MetaCyc, so a group may be only a fragment of its pathway.

1. L-Glutamate:NADP+ oxidoreductase (deaminating), EC 1.4.1.3, 1.4.1.4
   NADPH + NH3 + 2-Oxoglutarate + H+ -> H2O + NADP + L-Glutamate  (cytosol)

2. L-Glutamate:ammonia ligase (ADP-forming), EC 6.3.1.2
   ATP + NH3 + L-Glutamate -> ADP + Phosphate + L-Glutamine + H+  (cytosol)

3. L-Glutamate:NADP+ oxidoreductase (transaminating), EC 1.4.1.13
   NADPH + 2-Oxoglutarate + L-Glutamine + H+ -> NADP + 2 L-Glutamate  (cytosol)

4. 4-Aminobutanoate:2-oxoglutarate aminotransferase, EC 2.6.1.19
   2-Oxoglutarate + GABA <-> L-Glutamate + 4-Oxobutanoate  (cytosol)

5. L-Glutamine amidohydrolase, EC 3.5.1.2, 3.5.1.38, 6.3.5.5
   H2O + L-Glutamine -> NH3 + L-Glutamate  (cytosol)

6. L-aspartate:L-glutamine amido-ligase (AMP-forming), EC 6.3.5.4
   H2O + ATP + L-Aspartate + L-Glutamine -> PPi + AMP + L-Glutamate + L-Asparagine  (cytosol)

7. L-Asparagine amidohydrolase, EC 3.5.1.1, 3.5.1.38
   H2O + L-Asparagine -> NH3 + L-Aspartate  (cytosol)

8. L-Aspartic acid:oxygen oxidoreductase (deaminating), EC 1.4.3.2, 1.4.3.16
   H2O + O2 + L-Aspartate -> NH3 + H2O2 + Oxaloacetate  (cytosol)

9. Acetyl-CoA:L-aspartate N-acetyltransferase, EC 2.3.1.17
   Acetyl-CoA + L-Aspartate -> CoA + H+ + N-Acetyl-L-aspartate  (cytosol)

10. L-Citrulline:L-aspartate ligase (AMP-forming), EC 6.3.4.5
   ATP + L-Aspartate + Citrulline <-> PPi + AMP + L-Argininosuccinate  (cytosol)

11. N-(L-Argininosuccinate) arginie-lyase, EC 4.3.2.1
   L-Argininosuccinate -> L-Arginine + Fumarate  (cytosol)

12. L-Glutamine:D-fructose-6-phosphate aminotransferase (hexose, EC 2.6.1.16
   L-Glutamine + D-fructose-6-phosphate -> L-Glutamate + D-Glucosamine phosphate  (cytosol)

Subsystem: Alanine, aspartate and glutamate metabolism